One subsystem of AGORA2 Turicibacter sanguinis ERR2230131, a genome-scale metabolic model of Turicibacter sanguinis ERR2230131, version 2.01: 6 reactions and 2 genes.

1. Isoleucine Transaminase, EC 2.6.1.42
   2-Oxoglutarate + L-isoleucine <=> 3-methyl-2-oxopentanoate + L-glutamate  (cytosol)
   Genes: ERR2230131.contigs.RAST.CDS.1466

2. 2-oxoisovalerate dehydrogenase (acylating; 3-methyl-2-oxopentanoate), EC 1.2.1.25
   3-methyl-2-oxopentanoate + CoA + NAD+ => 2-methylbutanoyl-CoA(4-) + CO2 + NADH  (cytosol)

3. Leucine Transaminase, EC 2.6.1.42, 2.6.1.6, 2.6.1.67
   2-Oxoglutarate + L-leucine <=> 4-methyl-2-oxopentanoate + L-glutamate  (cytosol)
   Genes: ERR2230131.contigs.RAST.CDS.1466

4. 2-oxoisovalerate dehydrogenase (acylating; 4-methyl-2-oxopentaoate), EC 1.2.1.25
   4-methyl-2-oxopentanoate + CoA + NAD+ <=> CO2 + Isovaleryl-CoA + NADH  (cytosol)

5. Valine Transaminase, EC 2.6.1.42, 2.6.1.6
   2-Oxoglutarate + L-valine <=> 3-methyl-2-oxobutanoate + L-glutamate  (cytosol)
   Genes: ERR2230131.contigs.RAST.CDS.1466

6. 3-isopropylmalate dehydrogenase (EC 1.1.1.85)
   3-Carboxy-2-hydroxy-4-methylpentanoate + NAD+ <=> 3-Carboxy-4-methyl-2-oxopentanoate + H+ + NADH  (cytosol)
   Genes: ERR2230131.contigs.RAST.CDS.2031

Genes: ERR2230131.contigs.RAST.CDS.1466, ERR2230131.contigs.RAST.CDS.2031

Subsystem: Valine, leucine, and isoleucine metabolism